AGORA2 Lactobacillus salivarius salivarius UCC118: Butanoate metabolism
Organism: Lactobacillus salivarius salivarius UCC118
4 reactions and 3 genes.
Reactions are grouped by the subsystem they have in other AGORA2 strains.

reaction | equation | compartment | EC | gene rule | PMID
acetolactate decarboxylase | (S)-2-Acetolactate + H+ => (R)-Acetoin + CO2 | cytoplasm | 4.1.1.5 | 362948.14.peg.264 | -
acetoacetyl-CoA reductase reversible | Acetoacetyl-CoA + H+ + NADPH => (S)-3-hydroxybutanoyl-CoA(4-) + NADP+ | cytoplasm | - | 362948.14.peg.212 | -
succinate-semialdehyde dehydrogenase (NAD), reversible | H2O + NAD+ + Succinic semialdehyde <=> 2 H+ + NADH + Succinate | cytoplasm | 1.2.1.16, 1.2.1.24 | 362948.14.peg.1373 | -
succinate-semialdehyde dehydrogenase (NADP), reversible | H2O + NADP+ + Succinic semialdehyde <=> 2 H+ + NADPH + Succinate | cytoplasm | 1.2.1.16 | 362948.14.peg.1373 | -

Genes: 362948.14.peg.264, 362948.14.peg.212, 362948.14.peg.1373